Organism: Salinimonas iocasae. Proteins placed by automatic annotation (unreviewed entries).

Member: phosphogluconate dehydratase (EC 4.2.1.12). Genes: edd (FBQ74_07515, A0A5B7YDJ5)
  6-phospho-D-gluconate = 2-dehydro-3-deoxy-6-phospho-D-gluconate + H2O [RHEA:17277]

Pathway: Entner-Doudoroff pathway (carbohydrate metabolism) in Salinimonas iocasae.
